DTDP-L-rhamnose biosynthesis in Komagataeibacter rhaeticus

Class: Carbohydrate biosynthesis. Proteins placed by automatic annotation (unreviewed entries).

Member: dTDP-4-dehydrorhamnose 3,5-epimerase (EC 5.1.3.13). Genes: rfbC (GWK63_04870, A0A181C8V3)
  dTDP-4-dehydro-6-deoxy-alpha-D-glucose = dTDP-4-dehydro-beta-L-rhamnose [RHEA:16969]
Member: dTDP-4-dehydrorhamnose reductase (EC 1.1.1.133). Genes: rfbD (GWK63_14635, A0A181C686), rfbD (GWK63_04865, A0A181C8W4)
  dTDP-beta-L-rhamnose + NADP(+) = dTDP-4-dehydro-beta-L-rhamnose + NADPH + H(+) [RHEA:21796]
